Glutamine biosynthesis in Acaryochloris marina MBIC11017

Genome GCF_000018105.1 (Cyanobacteriota); 6 of 6 orthologous groups present.

- GdhA, Glutamate dehydrogenase (COG0334; EC 1.4.1.2;EC 1.4.1.4): AM1_RS14750 (WP_041660903.1, 432 aa)
- GlnA, Glutamine synthetase (COG0174; EC 6.3.1.2): AM1_RS06680 (WP_012162050.1, 473 aa)
- GltB1, Glutamate synthase domain 1 (COG0067; EC 1.4.1.13): AM1_RS07425 (WP_012162201.1, 1543 aa), AM1_RS28630 (WP_012166471.1, 1529 aa)
- GltB2, Glutamate synthase domain 2 (COG0069; EC 1.4.1.13): AM1_RS07425 (WP_012162201.1, 1543 aa), AM1_RS28630 (WP_012166471.1, 1529 aa)
- GltB3, Glutamate synthase domain 3 (COG0070; EC 1.4.1.13): AM1_RS07425 (WP_012162201.1, 1543 aa), AM1_RS28630 (WP_012166471.1, 1529 aa)
- GltD, NADPH-dependent glutamate synthase small chain (COG0493; EC 1.4.1.13): AM1_RS28585 (WP_012166460.1, 494 aa)
